Organism: Rugamonas apoptosis. Proteins placed by automatic annotation (unreviewed entries).

Sub-pathway: (S)-malate from isocitrate
Step 2 of 2: malate synthase (EC 2.3.3.9). Genes: H3H39_12090 (A0A7W2F9X5)
  glyoxylate + acetyl-CoA + H2O = (S)-malate + CoA + H(+) [RHEA:18181]

Pathway: glyoxylate cycle (carbohydrate metabolism) in Rugamonas apoptosis.
